Organism: Leiothrix lutea. Proteins placed by automatic annotation (unreviewed entries).

Member: tetrahydrofolate synthase (EC 6.3.2.17). Genes: Fpgs (LEILUT_R12506, A0A7L1ZZI7)
  (6S)-5,6,7,8-tetrahydrofolyl-(gamma-L-Glu)(n) + L-glutamate + ATP = (6S)-5,6,7,8-tetrahydrofolyl-(gamma-L-Glu)(n+1) + ADP + phosphate + H(+) [RHEA:10580]

Pathway: tetrahydrofolylpolyglutamate biosynthesis (cofactor biosynthesis) in Leiothrix lutea.
